Glycine betaine biosynthesis III

Organism: Cajanus cajan
Source: Plant Reactome R-CCA-1119579

Inferred computationally, by protein orthology, from the curated rice pathway; names of forms and residue numbers follow that pathway's proteins.

Parent pathway: Amino acid biosynthesis

Steps:

Step 1. betaine-aldehyde dehydrogenase
BETALD + NAD+ + H2O → BET + NADH
Takes place in: chloroplast
Enzyme or catalyst: Homologues of BADH2, betaine-aldehyde dehydrogenase (NAD+) activity (EC 1.2.1.8)
Where:
  BETALD = betaine aldehyde
  BET = glycine betaine
  Homologues of BADH2 = any of C.cajan_31552, C.cajan_34078

Participating genes (2): C.cajan_31552, C.cajan_34078